L-valine degradation in Oreochromis niloticus

Class: Amino-acid degradation. Proteins placed by automatic annotation (unreviewed entries).

Member: 3-hydroxyisobutyrate dehydrogenase (EC 1.1.1.31). Genes: hibadhb (I3J4B3), hibadha (I3JAA5)
  3-hydroxy-2-methylpropanoate + NAD(+) = 2-methyl-3-oxopropanoate + NADH + H(+) [RHEA:17681]
Member: 3-hydroxyisobutyryl-CoA hydrolase (EC 3.1.2.4). Genes: hibch (I3JJI7)
  3-hydroxy-2-methylpropanoyl-CoA + H2O = 3-hydroxy-2-methylpropanoate + CoA + H(+) [RHEA:20888]
